# Pyrimidine metabolism - Thermothelomyces thermophilus
KEGG pathway mtm00240
Organism: Thermothelomyces thermophilus (Eukaryotes > Fungi > Ascomycetes > Sordariomycetes)
Derived from the reference map by orthology, which does not show that the pathway is active here.
Class: Metabolism > Nucleotide metabolism

Pyrimidine ribonucleotide biosynthesis, UMP => UDP/UTP,CDP/CTP (module M00052, complete in this genome)
(1) UMP <=> UDP. ATP + UMP <=> ADP + UDP (R00158, EC 2.7.4.14). Catalysed by UMP-CMP kinase: MYCTH_2295056.
(2) UDP <=> UTP. ATP + UDP <=> ADP + UTP (R00156, EC 2.7.4.6). Catalysed by nucleoside-diphosphate kinase: MYCTH_2301051.
(3) UTP => CTP. ATP + UTP + Ammonia <=> ADP + Orthophosphate + CTP (R00571, EC 6.3.4.2). Catalysed by CTP synthase: MYCTH_2112181. Alternatively: ATP + UTP + L-Glutamine + H2O <=> ADP + Orthophosphate + CTP + L-Glutamate (R00573, EC 6.3.4.2). Catalysed by CTP synthase: MYCTH_2112181.
(4) CTP <=> CDP. ATP + CDP <=> ADP + CTP (R00570, EC 2.7.4.6). Catalysed by nucleoside-diphosphate kinase: MYCTH_2301051.

Deoxyribonucleotide biosynthesis, ADP/GDP/CDP/UDP => dATP/dGTP/dCTP/dUTP (module M00053, complete in this genome)
(1) ADP => dADP. dADP + Thioredoxin disulfide + H2O <=> Thioredoxin + ADP (R02017, EC 1.17.4.1). Catalysed by ribonucleoside-diphosphate reductase subunit M1: MYCTH_2311451; ribonucleoside-diphosphate reductase subunit M2: MYCTH_68292.
(2) dADP => dATP. ATP + dADP <=> ADP + dATP (R01137, EC 2.7.4.6). Catalysed by nucleoside-diphosphate kinase: MYCTH_2301051.
(3) New starting compound: GDP => dGDP. dGDP + Thioredoxin disulfide + H2O <=> GDP + Thioredoxin (R02019, EC 1.17.4.1). Catalysed by ribonucleoside-diphosphate reductase subunit M1: MYCTH_2311451; ribonucleoside-diphosphate reductase subunit M2: MYCTH_68292.
(4) dGDP => dGTP. ATP + dGDP <=> ADP + dGTP (R01857, EC 2.7.4.6). Catalysed by nucleoside-diphosphate kinase: MYCTH_2301051.
(5) New starting compound: CDP => dCDP. dCDP + Thioredoxin disulfide + H2O <=> Thioredoxin + CDP (R02024, EC 1.17.4.1). Catalysed by ribonucleoside-diphosphate reductase subunit M1: MYCTH_2311451; ribonucleoside-diphosphate reductase subunit M2: MYCTH_68292.
(6) dCDP <=> dCTP. ATP + dCDP <=> ADP + dCTP (R02326, EC 2.7.4.6). Catalysed by nucleoside-diphosphate kinase: MYCTH_2301051.
(7) New starting compound: UDP => dUDP. dUDP + Thioredoxin disulfide + H2O <=> Thioredoxin + UDP (R02018, EC 1.17.4.1). Catalysed by ribonucleoside-diphosphate reductase subunit M1: MYCTH_2311451; ribonucleoside-diphosphate reductase subunit M2: MYCTH_68292.
(8) dUDP <=> dUTP. ATP + dUDP <=> ADP + dUTP (R02331, EC 2.7.4.6). Catalysed by nucleoside-diphosphate kinase: MYCTH_2301051.

De novo pyrimidine biosynthesis, glutamine (+ PRPP) => UMP (module M00051, partly present)
(1) L-Glutamine => Carbamoyl phosphate. 2 ATP + L-Glutamine + HCO3- + H2O <=> 2 ADP + Orthophosphate + L-Glutamate + Carbamoyl phosphate (R00575, EC 6.3.5.5). Catalysed by carbamoyl-phosphate synthase large subunit: MYCTH_2296800; carbamoyl-phosphate synthase small subunit: MYCTH_2314123; carbamoyl-phosphate synthase / aspartate carbamoyltransferase: MYCTH_2299023.
(2) Carbamoyl phosphate => N-Carbamoyl-L-aspartate. Carbamoyl phosphate + L-Aspartate <=> Orthophosphate + N-Carbamoyl-L-aspartate (R01397, EC 2.1.3.2). Catalysed by carbamoyl-phosphate synthase / aspartate carbamoyltransferase: MYCTH_2299023.
(3) N-Carbamoyl-L-aspartate <=> (S)-Dihydroorotate. (S)-Dihydroorotate + H2O <=> N-Carbamoyl-L-aspartate (R01993, EC 3.5.2.3). Catalysed by dihydroorotase: MYCTH_2302752.
(4) (S)-Dihydroorotate <=> Orotate. (S)-Dihydroorotate + Fumarate <=> Orotate + Succinate (R01867, EC 1.3.98.1). Catalysed by dihydroorotate dehydrogenase (fumarate): MYCTH_2302739. Alternatively: (S)-Dihydroorotate + Quinone <=> Orotate + Hydroquinone (R01868, EC 1.3.5.2). Catalysed by dihydroorotate dehydrogenase: MYCTH_2140530.
(5) Orotate + 5-Phospho-alpha-D-ribose 1-diphosphate <=> Orotidine 5'-phosphate. Orotidine 5'-phosphate + Diphosphate <=> Orotate + 5-Phospho-alpha-D-ribose 1-diphosphate (R01870, EC 2.4.2.10). Catalysed by orotate phosphoribosyltransferase: MYCTH_2299207; uridine monophosphate synthetase: MYCTH_2311494.
(6) Orotidine 5'-phosphate => UMP. Orotidine 5'-phosphate <=> UMP + CO2 (R00965, EC 4.1.1.23). Catalysed by uridine monophosphate synthetase: MYCTH_2311494.

Pyrimidine deoxyribonucleotide biosynthesis, UDP => dTTP (module M00938, partly present)
(1) UDP => dUDP. Reaction R02018 (MYCTH_2311451, MYCTH_68292), as in step 7 of module M00053.
(2) dUDP <=> dUTP. Reaction R02331 (MYCTH_2301051), as in step 8 of module M00053.
(3) dUTP => dUMP. dUTP + H2O <=> dUMP + Diphosphate (R02100, EC 3.6.1.23). Catalysed by dUTP diphosphatase: MYCTH_2296069.
(4) dUMP => dTMP. dUMP + 5,10-Methylenetetrahydrofolate <=> Dihydrofolate + dTMP (R02101, EC 2.1.1.45). Catalysed by thymidylate synthase: MYCTH_2308073.
(5) dTMP => dTDP. Reaction R02094. No gene is listed for this step.
(6) dTDP <=> dTTP. ATP + dTDP <=> ADP + dTTP (R02093, EC 2.7.4.6). Catalysed by nucleoside-diphosphate kinase: MYCTH_2301051.

Further reactions
3-Oxopropanoate => 3-Hydroxypropanoate. 3-Hydroxypropanoate + NADP+ <=> 3-Oxopropanoate + NADPH + H+ (R09289, EC 1.1.1.-). Catalysed by 3-hydroxy acid dehydrogenase / malonic semialdehyde reductase: MYCTH_2298745.
Uracil => UMP. UMP + Diphosphate <=> Uracil + 5-Phospho-alpha-D-ribose 1-diphosphate (R00966, EC 2.4.2.9). Catalysed by uracil phosphoribosyltransferase: MYCTH_2301203, MYCTH_2304598.
Uridine => UMP. ATP + Uridine <=> ADP + UMP (R00964, EC 2.7.1.48). Catalysed by uridine kinase: MYCTH_2145046.
Uracil <=> Pseudouridine 5'-phosphate. Uracil + D-Ribose 5-phosphate <=> Pseudouridine 5'-phosphate + H2O (R01055, EC 4.2.1.70). Catalysed by pseudouridylate synthase / pseudouridine kinase: MYCTH_43573.
Uridine => UMP. UTP + Uridine <=> UDP + UMP (R00967). Catalysed by uridine kinase: MYCTH_2145046.
Uridine => UMP. GTP + Uridine <=> GDP + UMP (R00968, EC 2.7.1.48). Catalysed by uridine kinase: MYCTH_2145046.
Uridine => UMP. ITP + Uridine <=> IDP + UMP (R00970). Catalysed by uridine kinase: MYCTH_2145046.
Uridine => Uracil. Uridine + H2O <=> Uracil + D-Ribose (R01080, EC 3.2.2.3). Catalysed by uridine nucleosidase: MYCTH_2295930.
Uridine => UMP. dGTP + Uridine <=> dGDP + UMP (R01880). Catalysed by uridine kinase: MYCTH_2145046.
Uridine => UMP. dTTP + Uridine <=> dTDP + UMP (R02097). Catalysed by uridine kinase: MYCTH_2145046.
Uridine => UMP. dCTP + Uridine <=> dCDP + UMP (R02327). Catalysed by uridine kinase: MYCTH_2145046.
Uridine => UMP. dUTP + Uridine <=> dUDP + UMP (R02332). Catalysed by uridine kinase: MYCTH_2145046.
UDP => UMP. UDP + H2O <=> UMP + Orthophosphate (R00155, EC 3.6.1.5). Catalysed by Golgi apyrase: MYCTH_2314148.
dUMP => Deoxyuridine. dUMP + H2O <=> Deoxyuridine + Orthophosphate (R02102, EC 3.1.3.89). Catalysed by 5'-deoxynucleotidase: MYCTH_2310632.
dTMP => Thymidine. dTMP + H2O <=> Thymidine + Orthophosphate (R01569, EC 3.1.3.89). Catalysed by 5'-deoxynucleotidase: MYCTH_2310632.
dTDP => dTMP. dTDP + H2O <=> dTMP + Orthophosphate (R02092, EC 3.6.1.5). Catalysed by Golgi apyrase: MYCTH_2314148.
dTTP => dTDP. dTTP + H2O <=> dTDP + Orthophosphate (R02095, EC 3.6.1.5). Catalysed by Golgi apyrase: MYCTH_2314148.
UTP => UDP. UTP + H2O <=> UDP + Orthophosphate (R00159, EC 3.6.1.5). Catalysed by Golgi apyrase: MYCTH_2314148.
Cytidine => CMP. ATP + Cytidine <=> ADP + CMP (R00513, EC 2.7.1.48). Catalysed by uridine kinase: MYCTH_2145046.
Cytidine => CMP. UTP + Cytidine <=> UDP + CMP (R00516). Catalysed by uridine kinase: MYCTH_2145046.
CDP => CMP. CDP + H2O <=> CMP + Orthophosphate (R00514, EC 3.6.1.5). Catalysed by Golgi apyrase: MYCTH_2314148.
dCMP => dUMP. dCMP + H2O <=> dUMP + Ammonia (R01663, EC 3.5.4.12). Catalysed by dCMP deaminase: MYCTH_2300428.
dCMP => Deoxycytidine. dCMP + H2O <=> Deoxycytidine + Orthophosphate (R01664, EC 3.1.3.89). Catalysed by 5'-deoxynucleotidase: MYCTH_2310632.
2'-Deoxy-5-hydroxymethylcytidine-5'-diphosphate => 2'-Deoxy-5-hydroxymethylcytidine-5'-triphosphate. 2'-Deoxy-5-hydroxymethylcytidine-5'-diphosphate + ATP <=> 2'-Deoxy-5-hydroxymethylcytidine-5'-triphosphate + ADP (R00139, EC 2.7.4.6). Catalysed by nucleoside-diphosphate kinase: MYCTH_2301051.
Deoxycytidine => Deoxyuridine. Deoxycytidine + H2O <=> Deoxyuridine + Ammonia (R02485, EC 3.5.4.5). Catalysed by cytidine deaminase: MYCTH_35909.
Cytidine => CMP. GTP + Cytidine <=> GDP + CMP (R00517, EC 2.7.1.48). Catalysed by uridine kinase: MYCTH_2145046.
Cytidine => CMP. dATP + Cytidine <=> dADP + CMP (R01548). Catalysed by uridine kinase: MYCTH_2145046.
Cytidine => Uridine. Cytidine + H2O <=> Uridine + Ammonia (R01878, EC 3.5.4.5). Catalysed by cytidine deaminase: MYCTH_35909.
Cytidine => CMP. dGTP + Cytidine <=> dGDP + CMP (R02091). Catalysed by uridine kinase: MYCTH_2145046.
Cytidine => CMP. dCTP + Cytidine <=> dCDP + CMP (R02371). Catalysed by uridine kinase: MYCTH_2145046.
Cytidine => CMP. dUTP + Cytidine <=> dUDP + CMP (R02372). Catalysed by uridine kinase: MYCTH_2145046.
CTP => CDP. CTP + H2O <=> CDP + Orthophosphate (R00569, EC 3.6.1.5). Catalysed by Golgi apyrase: MYCTH_2314148.
Pseudouridine => Pseudouridine 5'-phosphate. ATP + Pseudouridine <=> ADP + Pseudouridine 5'-phosphate (R03315, EC 2.7.1.83). Catalysed by pseudouridylate synthase / pseudouridine kinase: MYCTH_43573.

Compounds on the reference map, across all species
UDP; DNA; RNA; CMP; CTP; L-Glutamine; UTP; Urea; beta-Alanine; UMP; Uracil; CDP; 5-Phospho-alpha-D-ribose 1-diphosphate; Carbamoyl phosphate; Thymine; Thymidine; 3-Oxopropanoate; dCMP; Orotate; Uridine; (S)-Dihydroorotate; dTDP; dTMP; dUMP; Cytosine; Malonate; 5,6-Dihydrouracil; N-Carbamoyl-L-aspartate; dCTP; dTTP; dUTP; Cytidine; Deoxyuridine; 2-Deoxy-D-ribose 1-phosphate; dCDP; Barbiturate; Deoxycytidine; 3',5'-Cyclic CMP; 3-Hydroxypropanoate; Orotidine 5'-phosphate; Pseudouridine 5'-phosphate; (R)-3-Amino-2-methylpropanoate; dUDP; 3'-UMP; Carbamate; Pseudouridine; Methylmalonate; 2',3'-Cyclic CMP; 2',3'-Cyclic UMP; 5-Methylcytosine; 3-Ureidopropionate; 5-Hydroxymethyldeoxycytidylate; 5-Methylbarbiturate; 3'-CMP; P1,P4-Bis(5'-uridyl) tetraphosphate; 2'-Deoxy-5-hydroxymethylcytidine-5'-diphosphate; 2'-Deoxy-5-hydroxymethylcytidine-5'-triphosphate; 3-Oxo-3-ureidopropanoate; (Z)-3-Ureidoacrylate peracid; (Z)-3-Peroxyaminoacrylate; Aminoacrylate; Ureidoacrylate; 3-Oxo-3-ureidoisobutyrate; (R)-5,6-Dihydrothymine; (R)-3-Ureidoisobutyrate; 3',5'-Cyclic UMP

Modules complete in this genome
Pyrimidine ribonucleotide biosynthesis, UMP => UDP/UTP,CDP/CTP (M00052)
Deoxyribonucleotide biosynthesis, ADP/GDP/CDP/UDP => dATP/dGTP/dCTP/dUTP (M00053)

Related pathways
Pentose phosphate pathway; Arginine biosynthesis; Alanine, aspartate and glutamate metabolism; Valine, leucine and isoleucine degradation; beta-Alanine metabolism
